Pyruvate fermentation in Pseudolactococcus reticulitermitis

Class: Fermentation. Proteins placed by automatic annotation (unreviewed entries).

Sub-pathway: formate from pyruvate
Step 1 of 1: formate C-acetyltransferase (EC 2.3.1.54). Genes: RsY01_573 (A0A224XBG3)
  formate + acetyl-CoA = pyruvate + CoA [RHEA:11844]
